A KEGG organism pathway
Organism: Vibrio cidicii (Prokaryotes > Bacteria > other Gammaproteobacteria > Vibrio)
Genes are placed on KEGG's reference pathway by orthology. The organism may not use every step.
Only part of this genome's gene assignments is listed here.

Genes
murG (ACSEYT_12275): UDP-N-acetylglucosamine--N-acetylmuramyl-(pentapeptide) pyrophosphoryl-undecaprenol N-acetylglucosamine transferase [K02563; EC 2.4.1.227]

The pathway described above: Vancomycin resistance - Vibrio cidicii
KEGG pathway vcid01502
Class: Human Diseases > Drug resistance: antimicrobial

Vancomycin (VCM) is a glycopeptide antibiotic agent that inhibits the synthesis of peptidolgycan in the production of bacterial cell walls. It is active in most Gram-positive bacteria and acts by binding to the D-Ala-D-Ala C-terminus of pentapeptide, thus blocking the addition of subunits to the peptidoglycan backbone. The resistance to VCM was first described among enterococci in the late 1980s in Europe. Subsequently, vancomycin-resistant enteococci (VRE) have been observed in many countries. The genes encoding resistance are carried on plasmids that can tranfer themselves from cell to cell and on tranponsons that can jump from plamids to the chromosome. Up to now, at least six resistance operon types are characterized, namely VanA, VanB, VanC, VanD, VanE and VanG. The VanA and VanB operons are detected on plasmids or in the chromosome, whereas the rest are found in the chromosome. In addition, Streptomyces, which is non-pathogenic, non-glycopeptide-producing actinomycete, also shows high-level resistance to VCM. In Streptomyces, novel genes (vanK and vanJ) are characterized with no counterparts found in the resistance clusters of pathogenic bacteria. The expression of vancomycin resistance pathway is induced by the VanS-VanR two component system, and D-Ala-D-Lac or D-Ala-D-Ser dipsipeptides are formed in place of D-Ala-D-Ala dipeptide. Thus, VCM cannot bind to pentadepsipeptide[D-Lac] or pentadepsipeptide[D-Ser]. The D-Ala-D-Lac variation shows high levels of resistance to VCM, especially in VanA type, wheras the D-Ala-D-Ser variation shows low levels of resistance. The modified pepidoglycan can interact with cross-linking enzymes (PBPs), thus cell wall is successfully formed.
